Organism: Nocardioides zeae. Proteins placed by automatic annotation (unreviewed entries).

Sub-pathway: L-threonine from L-aspartate
Step 1 of 5: aspartate kinase (EC 2.7.2.4). Genes: G3T38_20415 (A0A6P0HR25)
  L-aspartate + ATP = 4-phospho-L-aspartate + ADP [RHEA:23776]
Step 2 of 5: aspartate-semialdehyde dehydrogenase (EC 1.2.1.11). Genes: asd (G3T38_20410, A0A6P0HPI4)
  L-aspartate 4-semialdehyde + phosphate + NADP(+) = 4-phospho-L-aspartate + NADPH + H(+) [RHEA:24284]
Step 3 of 5: homoserine dehydrogenase (EC 1.1.1.3). Genes: G3T38_00260 (A0A6P0HE86)
  L-homoserine + NAD(+) = L-aspartate 4-semialdehyde + NADH + H(+) [RHEA:15757]
  L-homoserine + NADP(+) = L-aspartate 4-semialdehyde + NADPH + H(+) [RHEA:15761]
Step 4 of 5: homoserine kinase (EC 2.7.1.39). Genes: thrB (G3T38_00270, A0A6P0HDJ7)
  L-homoserine + ATP = O-phospho-L-homoserine + ADP + H(+) [RHEA:13985]
Step 5 of 5: threonine synthase (EC 4.2.3.1). Genes: G3T38_00265 (A0A6P0HG72)
  O-phospho-L-homoserine + H2O = L-threonine + phosphate [RHEA:10840]

Pathway: L-threonine biosynthesis (amino-acid biosynthesis) in Nocardioides zeae.
